Organism: Lachnoclostridium phytofermentans ISDg, genome GCF_000018685.1 (Clostridia); 3 of 8 orthologous groups of one pathway present.

- PdxB, 4-phosphoerythronate dehydrogenase (COG1052; EC 1.1.1.290): CPHY_RS04765 (WP_012198922.1, 318 aa), CPHY_RS09940 (WP_198301349.1, 345 aa), CPHY_RS10985 (WP_012200145.1, 301 aa)
  4-phospho-D-erythronate + NAD(+) = (R)-3-hydroxy-2-oxo-4-phosphooxybutanoate + NADH + H(+)
- dxs, Deoxyxylulose-5-phosphate synthase (COG1154; EC 2.2.1.7): CPHY_RS12960 (WP_012200525.1, 625 aa)
  D-glyceraldehyde 3-phosphate + pyruvate + H(+) = 1-deoxy-D-xylulose 5-phosphate + CO2
- pdxK, Pyridoxal/pyridoxine/pyridoxamine kinase (COG2240; EC 2.7.1.35): CPHY_RS19210 (WP_012201705.1, 284 aa)
  pyridoxal + ATP = pyridoxal 5'-phosphate + ADP + H(+)
Not found in this genome: pdxA (COG1995), pdxJ (COG0854), pdxH (COG0259), SNZ1 (COG0214), SNZ2 (COG0311)

Pathway or system: Pyridoxal phosphate biosynthesis.
